One subsystem of EMBL GEMs Chitinophaga pinensis DSM 2588, a genome-scale metabolic model of Chitinophaga pinensis DSM 2588: 6 reactions and 2 genes.
The model file names no subsystems; reactions are grouped by the subsystem or pathway that their identifiers have in BiGG, VMH, KEGG or MetaCyc, so a group may be only a fragment of its pathway.

reaction | equation | compartment | EC | gene rule | PMID
Alpha-glucuronidase, de-branching xylan | H2O + Xylan (4 backbone units, 1 glcur side chain) <-> D-Glucuronate + Xylotetraose | cytosol | - | - | -
Exo-xylosidase | 3 H2O + Xylotetraose <-> 4 D-Xylose | cytosol | - | WP_012787998.1 | -
Exo-xylosidase | 2 H2O + Xylotriose <-> 3 D-Xylose | cytosol | - | WP_012787998.1 | -
Exo-xylosidase | H2O + Xylobiose <-> 2 D-Xylose | cytosol | - | WP_012787998.1 | -
Xylanase (endo-acting) (extracellular) | H2O + Xylan (12 backbone units, 3 glcur side chain) -> Xylan (4 backbone units, 1 glcur side chain) + Xylan (8 backbone units, 2 glcur side chain) | extracellular space | - | WP_083781124.1 | -
Xylanase (endo-acting) (extracellular) | H2O + Xylan (8 backbone units, 2 glcur side chain) -> 2 Xylan (4 backbone units, 1 glcur side chain) | extracellular space | - | WP_083781124.1 | -

Subsystem: Xylan Metabolism